Phosphatidylglycerol biosynthesis in Monosporascus ibericus

Class: Phospholipid metabolism. Proteins placed by automatic annotation (unreviewed entries).

Sub-pathway: phosphatidylglycerol from CDP-diacylglycerol
Step 1 of 2: CDP-diacylglycerol--glycerol-3-phosphate 1-phosphatidyltransferase (EC 2.7.8.5). Genes: DL764_004920 (A0A4Q4TAW1)
  a CDP-1,2-diacyl-sn-glycerol + sn-glycerol 3-phosphate = a 1,2-diacyl-sn-glycero-3-phospho-(1'-sn-glycero-3'-phosphate) + CMP + H(+) [RHEA:12593]
